MapMan bin: Cellular respiration > tricarboxylic acid cycle > fumarase
Species: Calamus simplicifolius
Database: MapMan bin assignment (PLAZA 5.0)
Identifier: 2.3.7
Parent bin: Cellular respiration > tricarboxylic acid cycle

Genes assigned to this bin (1):
- CALSI_Maker00041685
